# Porphyrin metabolism - Ostreococcus tauri
KEGG pathway ota00860
Organism: Ostreococcus tauri (Eukaryotes > Plants > Green algae > Mamiellophyceae)
Projected from a reference pathway through KEGG orthologs, so not all of it need apply to this organism.
Class: Metabolism > Metabolism of cofactors and vitamins

Porphyrins are a group of chemical compounds with the backbone ring structure consisting of four linked pyrrole units. Metal complexes of porphyrins, as well as those of corrinoids with the one-carbon shorter ring structure, play important biological roles. They include iron-containing heme, magnesium-containing chlorophyll, nickel-containing coenzyme F430 and cobalt-containing cobamide (such as vitamin B12 coenzyme) as shown in this map.

## Heme biosynthesis, plants and bacteria, glutamate => heme (module M00121, complete in this genome)
Step 1: L-Glutamate => L-Glutamyl-tRNA(Glu). tRNA(Glu) + L-Glutamate + ATP <=> L-Glutamyl-tRNA(Glu) + Diphosphate + AMP (R05578, EC 6.1.1.17). Catalysed by glutamyl-tRNA synthetase: OT_ostta01g04150, OT_ostta01g04340.
Step 2: L-Glutamyl-tRNA(Glu) => (S)-4-Amino-5-oxopentanoate. L-Glutamyl-tRNA(Glu) + NADPH + H+ <=> (S)-4-Amino-5-oxopentanoate + tRNA(Glu) + NADP+ (R04109, EC 1.2.1.70). Catalysed by glutamyl-tRNA reductase: OT_ostta11g00690.
Step 3: (S)-4-Amino-5-oxopentanoate => 5-Aminolevulinate. 5-Aminolevulinate <=> (S)-4-Amino-5-oxopentanoate (R02272, EC 5.4.3.8). Catalysed by glutamate-1-semialdehyde 2,1-aminomutase: OT_ostta20g00080.
Step 4: 5-Aminolevulinate => Porphobilinogen. 2 5-Aminolevulinate <=> Porphobilinogen + 2 H2O (R00036, EC 4.2.1.24). Catalysed by porphobilinogen synthase: OT_ostta01g02390.
Step 5: Porphobilinogen => Hydroxymethylbilane. 4 Porphobilinogen + H2O <=> Hydroxymethylbilane + 4 Ammonia (R00084, EC 2.5.1.61). Catalysed by hydroxymethylbilane synthase: OT_ostta05g01230.
Step 6: Hydroxymethylbilane => Uroporphyrinogen III. Hydroxymethylbilane <=> Uroporphyrinogen III + H2O (R03165, EC 4.2.1.75). Catalysed by uroporphyrinogen-III synthase: OT_ostta12g01030.
Step 7: Uroporphyrinogen III => Coproporphyrinogen III. Uroporphyrinogen III <=> Coproporphyrinogen III + 4 CO2 (R03197, EC 4.1.1.37). Catalysed by uroporphyrinogen decarboxylase: OT_ostta05g01070, OT_ostta12g02460, OT_ostta17g00130.
Step 8: Coproporphyrinogen III => Protoporphyrinogen IX. Coproporphyrinogen III + Oxygen <=> Protoporphyrinogen IX + 2 CO2 + 2 H2O (R03220, EC 1.3.3.3). Catalysed by coproporphyrinogen III oxidase: OT_ostta03g03160, OT_ostta18g01860.
Step 9: Protoporphyrinogen IX => Protoporphyrin. Protoporphyrinogen IX + 3 Oxygen <=> Protoporphyrin + 3 Hydrogen peroxide (R03222, EC 1.3.3.4). Catalysed by protoporphyrinogen/coproporphyrinogen III oxidase: OT_ostta06g03370.
Step 10: Protoporphyrin => Heme. Protoporphyrin + Fe2+ <=> Heme + 2 H+ (R00310, EC 4.98.1.1). Catalysed by protoporphyrin/coproporphyrin ferrochelatase: OT_ostta11g02670.

## Heme biosynthesis, bacteria, glutamyl-tRNA => coproporphyrin III => heme (module M00926, partly present)
Step 1: L-Glutamyl-tRNA(Glu) => (S)-4-Amino-5-oxopentanoate. Reaction R04109 (OT_ostta11g00690), as in step 2 of module M00121.
Step 2: (S)-4-Amino-5-oxopentanoate => 5-Aminolevulinate. Reaction R02272 (OT_ostta20g00080), as in step 3 of module M00121.
Step 3: 5-Aminolevulinate => Porphobilinogen. Reaction R00036 (OT_ostta01g02390), as in step 4 of module M00121.
Step 4: Porphobilinogen => Hydroxymethylbilane. Reaction R00084 (OT_ostta05g01230), as in step 5 of module M00121.
Step 5: Hydroxymethylbilane => Uroporphyrinogen III. Reaction R03165 (OT_ostta12g01030), as in step 6 of module M00121.
Step 6: Uroporphyrinogen III => Coproporphyrinogen III. Reaction R03197 (OT_ostta05g01070, OT_ostta12g02460, OT_ostta17g00130), as in step 7 of module M00121.
Step 7: Coproporphyrinogen III => Coproporphyrin III. Coproporphyrinogen III + 3 Oxygen <=> Coproporphyrin III + 3 Hydrogen peroxide (R04178, EC 1.3.3.15). Catalysed by protoporphyrinogen/coproporphyrinogen III oxidase: OT_ostta06g03370.
Step 8: Coproporphyrin III => Fe-coproporphyrin III. Fe-coproporphyrin III + 2 H+ <=> Coproporphyrin III + Fe2+ (R11329, EC 4.99.1.9). Catalysed by protoporphyrin/coproporphyrin ferrochelatase: OT_ostta11g02670.
Step 9: Fe-coproporphyrin III => Heme. Reaction R11522. No gene is listed for this step.

## Siroheme biosynthesis, glutamyl-tRNA => siroheme (module M00846, partly present)
Step 1: L-Glutamyl-tRNA(Glu) => (S)-4-Amino-5-oxopentanoate. Reaction R04109 (OT_ostta11g00690), as in step 2 of module M00121.
Step 2: (S)-4-Amino-5-oxopentanoate => 5-Aminolevulinate. Reaction R02272 (OT_ostta20g00080), as in step 3 of module M00121.
Step 3: 5-Aminolevulinate => Porphobilinogen. Reaction R00036 (OT_ostta01g02390), as in step 4 of module M00121.
Step 4: Porphobilinogen => Hydroxymethylbilane. Reaction R00084 (OT_ostta05g01230), as in step 5 of module M00121.
Step 5: Hydroxymethylbilane => Uroporphyrinogen III. Reaction R03165 (OT_ostta12g01030), as in step 6 of module M00121.
Step 6: Uroporphyrinogen III => Precorrin 2. 2 S-Adenosyl-L-methionine + Uroporphyrinogen III <=> 2 S-Adenosyl-L-homocysteine + Precorrin 2 (R03194, EC 2.1.1.107). Catalysed by uroporphyrin-III C-methyltransferase: OT_ostta14g00340.
Step 7: Precorrin 2 => Sirohydrochlorin. Reaction R03947. No gene is listed for this step.
Step 8: Sirohydrochlorin => Siroheme. Siroheme + 2 H+ <=> Fe2+ + Sirohydrochlorin (R02864, EC 4.99.1.4). Catalysed by sirohydrochlorin ferrochelatase: OT_ostta16g01550.

## Further reactions
  Cob(II)yrinate a,c diamide => Adenosyl cobyrinate a,c diamide. 2 ATP + 2 Cob(II)yrinate a,c diamide + [Reduced NADPH---hemoprotein reductase] <=> 2 Triphosphate + 2 Adenosyl cobyrinate a,c diamide + [Oxidized NADPH---hemoprotein reductase] (R12184, EC 2.5.1.17). Catalysed by cob(I)alamin adenosyltransferase: OT_ostta14g01075.
  Cob(I)yrinate a,c diamide => Adenosyl cobyrinate a,c diamide. Cob(I)yrinate a,c diamide + ATP <=> Adenosyl cobyrinate a,c diamide + Triphosphate (R05220, EC 2.5.1.17). Catalysed by cob(I)alamin adenosyltransferase: OT_ostta14g01075.
  Uroporphyrinogen I => Coproporphyrinogen I. Uroporphyrinogen I <=> Coproporphyrinogen I + 4 CO2 (R04972, EC 4.1.1.37). Catalysed by uroporphyrinogen decarboxylase: OT_ostta05g01070, OT_ostta12g02460, OT_ostta17g00130.
  Protoporphyrin => Magnesium protoporphyrin. ATP + Protoporphyrin + Magnesium cation + H2O <=> ADP + Orthophosphate + Magnesium protoporphyrin + 2 H+ (R03877, EC 6.6.1.1). Catalysed by magnesium chelatase subunit H: OT_ostta04g02090, OT_ostta05g01030; magnesium chelatase subunit D: OT_ostta05g04960, OT_ostta15g01270; magnesium chelatase subunit I: OT_ostta01g05690, OT_ostta02g02380.
  Magnesium protoporphyrin => Magnesium protoporphyrin monomethyl ester. S-Adenosyl-L-methionine + Magnesium protoporphyrin <=> S-Adenosyl-L-homocysteine + Magnesium protoporphyrin monomethyl ester (R04237, EC 2.1.1.11). Catalysed by magnesium-protoporphyrin O-methyltransferase: OT_ostta07g02590.
  Magnesium protoporphyrin monomethyl ester => 13(1)-Hydroxy-magnesium-protoporphyrin IX 13-monomethyl ester. Magnesium protoporphyrin monomethyl ester + NADPH + H+ + Oxygen <=> 13(1)-Hydroxy-magnesium-protoporphyrin IX 13-monomethyl ester + NADP+ + H2O (R06265, EC 1.14.13.81). Catalysed by magnesium-protoporphyrin IX monomethyl ester (oxidative) cyclase: OT_ostta15g02680.
  13(1)-Hydroxy-magnesium-protoporphyrin IX 13-monomethyl ester => 13(1)-Oxo-magnesium-protoporphyrin IX 13-monomethyl ester. 13(1)-Hydroxy-magnesium-protoporphyrin IX 13-monomethyl ester + NADPH + H+ + Oxygen <=> 13(1)-Oxo-magnesium-protoporphyrin IX 13-monomethyl ester + NADP+ + 2 H2O (R06266, EC 1.14.13.81). Catalysed by magnesium-protoporphyrin IX monomethyl ester (oxidative) cyclase: OT_ostta15g02680.
  13(1)-Oxo-magnesium-protoporphyrin IX 13-monomethyl ester => Divinylprotochlorophyllide. 13(1)-Oxo-magnesium-protoporphyrin IX 13-monomethyl ester + NADPH + H+ + Oxygen <=> Divinylprotochlorophyllide + NADP+ + 2 H2O (R06267, EC 1.14.13.81). Catalysed by magnesium-protoporphyrin IX monomethyl ester (oxidative) cyclase: OT_ostta15g02680.
  Protochlorophyllide => Chlorophyllide. Chlorophyllide + NADP+ <=> Protochlorophyllide + NADPH + H+ (R03845, EC 1.3.1.33). Catalysed by protochlorophyllide reductase: OT_ostta05g00530, OT_ostta07g01740.
  Chlorophyllide => Chlorophyll a. Chlorophyllide + Phytyl diphosphate <=> Chlorophyll a + Diphosphate (R06284, EC 2.5.1.62). Catalysed by chlorophyll/bacteriochlorophyll a synthase: OT_ostta08g01100.
  Chlorophyllide => 7(1)-Hydroxychlorophyllide a. Chlorophyllide + Oxygen + NADPH + H+ <=> 7(1)-Hydroxychlorophyllide a + H2O + NADP+ (R08203, EC 1.14.13.122). Catalysed by chlorophyllide a oxygenase: OT_ostta07g02450, OT_ostta12g01390.
  7(1)-Hydroxychlorophyllide a => Chlorophyllide b. 7(1)-Hydroxychlorophyllide a + Oxygen + NADPH + H+ <=> Chlorophyllide b + 2 H2O + NADP+ (R08204, EC 1.14.13.122). Catalysed by chlorophyllide a oxygenase: OT_ostta07g02450, OT_ostta12g01390.
  Chlorophyllide b => 7(1)-Hydroxychlorophyllide a. 7(1)-Hydroxychlorophyllide a + NAD+ <=> Chlorophyllide b + NADH + H+ (R08914, EC 1.1.1.294). Catalysed by chlorophyll(ide) b reductase: OT_ostta01g02870.
  Chlorophyllide => Pheophorbide a. Chlorophyllide + 2 H+ <=> Pheophorbide a + Magnesium cation (R09033, EC 4.99.1.10). Catalysed by magnesium dechelatase: OT_ostta13g01560.
  Bacteriochlorophyllide b => Geranylgeranyl bacteriochlorophyllide b. Bacteriochlorophyllide b + Geranylgeranyl diphosphate <=> Geranylgeranyl bacteriochlorophyllide b + Diphosphate (R11517, EC 2.5.1.133). Catalysed by chlorophyll/bacteriochlorophyll a synthase: OT_ostta08g01100.
  Geranylgeranyl bacteriochlorophyllide b => Bacteriochlorophyll b. Geranylgeranyl bacteriochlorophyllide b + 3 NADPH + 3 H+ <=> Bacteriochlorophyll b + 3 NADP+ (R11518, EC 1.3.1.111). Catalysed by geranylgeranyl diphosphate/geranylgeranyl-bacteriochlorophyllide a reductase: OT_ostta02g02510.
  Bacteriochlorophyllide a => Geranylgeranyl bacteriochlorophyllide a. Geranylgeranyl diphosphate + Bacteriochlorophyllide a <=> Geranylgeranyl bacteriochlorophyllide a + Diphosphate (R11514, EC 2.5.1.133). Catalysed by chlorophyll/bacteriochlorophyll a synthase: OT_ostta08g01100.
  Geranylgeranyl bacteriochlorophyllide a => Bacteriochlorophyll a. Bacteriochlorophyll a + 3 NADP+ <=> Geranylgeranyl bacteriochlorophyllide a + 3 NADPH + 3 H+ (R11226, EC 1.3.1.111). Catalysed by geranylgeranyl diphosphate/geranylgeranyl-bacteriochlorophyllide a reductase: OT_ostta02g02510.
  Chlorophyllide b => 7(1)-Hydroxychlorophyllide a. 7(1)-Hydroxychlorophyllide a + NADP+ <=> Chlorophyllide b + NADPH + H+ (R08915, EC 1.1.1.294). Catalysed by chlorophyll(ide) b reductase: OT_ostta01g02870.
  Chlorophyllide b => Chlorophyll b. Chlorophyllide b + Phytyl diphosphate <=> Chlorophyll b + Diphosphate (R09067, EC 2.5.1.62). Catalysed by chlorophyll/bacteriochlorophyll a synthase: OT_ostta08g01100.
  Chlorophyll b => 7(1)-Hydroxychlorophyll a. 7(1)-Hydroxychlorophyll a + NAD+ <=> Chlorophyll b + NADH + H+ (R09069, EC 1.1.1.294). Catalysed by chlorophyll(ide) b reductase: OT_ostta01g02870.
  7(1)-Hydroxychlorophyll a => Chlorophyll a. 7(1)-Hydroxychlorophyll a + 2 Reduced ferredoxin + 2 H+ <=> Chlorophyll a + 2 Oxidized ferredoxin + H2O (R09071, EC 1.17.7.2). Catalysed by 7-hydroxymethyl chlorophyll a reductase: OT_ostta07g00385.
  Chlorophyll a => Pheophytin a. Chlorophyll a + 2 H+ <=> Pheophytin a + Magnesium cation (R08584, EC 4.99.1.10). Catalysed by magnesium dechelatase: OT_ostta13g01560.
  Chlorophyll b => 7(1)-Hydroxychlorophyll a. 7(1)-Hydroxychlorophyll a + NADP+ <=> Chlorophyll b + NADPH + H+ (R09070, EC 1.1.1.294). Catalysed by chlorophyll(ide) b reductase: OT_ostta01g02870.
  Divinylprotochlorophyllide => Divinyl chlorophyllide a. Divinyl chlorophyllide a + NADP+ <=> Divinylprotochlorophyllide + NADPH + H+ (R06286, EC 1.3.1.33). Catalysed by protochlorophyllide reductase: OT_ostta05g00530, OT_ostta07g01740.
  Divinyl chlorophyllide a => Chlorophyllide. Divinyl chlorophyllide a + NADPH + H+ <=> Chlorophyllide + NADP+ (R06272, EC 1.3.1.75). Catalysed by divinyl chlorophyllide a 8-vinyl-reductase: OT_ostta15g01850.
  Divinylprotochlorophyllide => Protochlorophyllide. Divinylprotochlorophyllide + NADPH + H+ <=> Protochlorophyllide + NADP+ (R06896, EC 1.3.1.75). Catalysed by divinyl chlorophyllide a 8-vinyl-reductase: OT_ostta15g01850.
  Fe2+ => Fe3+. Oxygen + 4 Fe2+ + 4 H+ <=> 4 Fe3+ + 2 H2O (R00078, EC 1.16.3.1). Catalysed by ferritin heavy chain: OT_ostta02g03400; frataxin: OT_ostta02g01420.
  Heme => Cytochrome c. Cytochrome c <=> Apocytochrome c + Heme (R02480, EC 4.4.1.17). Catalysed by cytochrome c heme-lyase: OT_ostta17g01000, OT_ostta17g01450.
  Heme => Heme O. Heme + H2O + trans,trans-Farnesyl diphosphate <=> Heme O + Diphosphate (R07411, EC 2.5.1.141). Catalysed by heme o synthase: OT_ostta04g04940.
  Heme O => Heme A. Heme O + H2O + 2 Acceptor <=> Heme A + 2 Reduced acceptor (R07412, EC 1.17.99.9). Catalysed by heme a synthase: OT_ostta14g02010.
  Heme => Biliverdin + Fe2+. Heme + 6 Reduced ferredoxin + 3 Oxygen + 6 H+ <=> Biliverdin + Fe2+ + CO + 6 Oxidized ferredoxin + 3 H2O (R11579, EC 1.14.15.20). Catalysed by heme oxygenase (biliverdin-producing, ferredoxin): OT_ostta18g01610.
  Cob(I)alamin => Cobamide coenzyme. ATP + Cob(I)alamin <=> Triphosphate + Cobamide coenzyme (R01492, EC 2.5.1.17). Catalysed by cob(I)alamin adenosyltransferase: OT_ostta14g01075.
  Cobinamide => Adenosyl cobinamide. ATP + Cobinamide <=> Triphosphate + Adenosyl cobinamide (R07268, EC 2.5.1.17). Catalysed by cob(I)alamin adenosyltransferase: OT_ostta14g01075.

## Compounds on the reference map, across all species
L-Glutamate; Heme; Glycine; L-Threonine; Cobamide coenzyme; 5-Aminolevulinate; Bilirubin; Biliverdin; Cytochrome c; Cob(II)alamin; Siroheme; Cob(I)alamin; Porphobilinogen; Aquacob(III)alamin; Hydroxymethylbilane; Uroporphyrinogen III; Protoporphyrinogen IX; Hemoglobin; Chlorophyllide; Protoporphyrin; Precorrin 2; Uroporphyrin III; 4,5-Dioxopentanoate; Cyanocobalamin; Protochlorophyllide; L-Glutamyl-tRNA(Glu); Transferrin[Fe(II)]2; Dimethylbenzimidazole; Transferrin[Fe(III)]2; (R)-1-Aminopropan-2-ol; Coproporphyrinogen III; Aminoimidazole ribotide; Magnesium protoporphyrin; (S)-4-Amino-5-oxopentanoate; D-1-Aminopropan-2-ol O-phosphate; Magnesium protoporphyrin monomethyl ester; N1-(5-Phospho-alpha-D-ribosyl)-5,6-dimethylbenzimidazole; Chlorophyll a; Chlorophyll b; Uroporphyrinogen I; Uroporphyrin I; Coproporphyrinogen I; Coproporphyrin I; Coproporphyrin III; Precorrin 3A; Cobyrinate; Cobinamide; alpha-Ribazole; Coenzyme F430; Sirohydrochlorin; Apoferritin; Apotransferrin; Oxyhemoglobin; Myoglobin; Cytochrome a; Catalase; Peroxidase; (3Z)-Phycocyanobilin; Bilirubin beta-diglucuronide; L-Urobilinogen; I-Urobilinogen; D-Urobilinogen; L-Urobilin; Urobilin; D-Urobilin; Pheophytin a; Bacteriopheophytin; (3Z)-Phycoerythrobilin; (3Z)-Phytochromobilin; Precorrin 6Y; Precorrin 6X; Hydrogenobyrinate; Precorrin 3B; Precorrin 4; Precorrin 8X; Precorrin 5; Hydrogenobyrinate a,c diamide; Cob(II)yrinate a,c diamide; Cob(I)yrinate a,c diamide; Adenosyl cobyrinate a,c diamide; Adenosyl cobyrinate hexaamide; Adenosyl cobinamide; Adenosyl cobinamide phosphate; Adenosine-GDP-cobinamide; Bacteriochlorophyll a; Bacteriochlorophyll b; Cobalt-sirohydrochlorin; Cobalt-precorrin 4; Cobalt-precorrin 6; Cobalt-dihydro-precorrin 6; Cobalt-precorrin 8; 15,16-Dihydrobiliverdin; 13(1)-Hydroxy-magnesium-protoporphyrin IX 13-monomethyl ester; 13(1)-Oxo-magnesium-protoporphyrin IX 13-monomethyl ester; Divinylprotochlorophyllide; Divinyl chlorophyllide a; Divinylchlorophyll a; Zn-Bacteriochlorophyll a; L-Threonine O-3-phosphate; Fe2+; Fe3+; Heme A; Heme O; Cobalt-precorrin 5A; Cobalt-precorrin 5B; Cobalt-precorrin 7; 7(1)-Hydroxychlorophyllide a; Chlorophyllide b; Cobalt-factor III; Pheophorbide a; Red chlorophyll catabolite; Pyropheophorbide a; Primary fluorescent chlorophyll catabolite; 7(1)-Hydroxychlorophyll a; 3-Vinylbacteriochlorophyllide a; 3-Hydroxyethylbacteriochlorophyllide a; 3-Hydroxyethylchlorophyllide a; Bacteriochlorophyllide a; Bacteriochlorophyllide b; 8-Ethyl-12-methyl-3-vinylbacteriochlorophyllide d; Bacteriochlorophyllide d; Bacteriochlorophyllide c; Bacteriochlorophyll d; Bacteriochlorophyll c; Ferritin; 5-Oxo-delta-bilirubin; Geranylgeranyl bacteriochlorophyllide a; Fe-coproporphyrin III; 8,12-Diethyl-3-vinylbacteriochlorophyllide d; 12-Ethyl-8-propyl-3-vinylbacteriochlorophyllide d; 12-Ethyl-8-isobutyl-3-vinylbacteriochlorophyllide d; 8-Ethyl-12-methylbacteriochlorophyllide d; 8,12-Diethylbacteriochlorophyllide d; 12-Ethyl-8-propylbacteriochlorophyllide d; 12-Ethyl-8-isobutylbacteriochlorophyllide d; Geranylgeranyl bacteriochlorophyllide b; Nickel-sirohydrochlorin; Nickel-sirohydrochlorin a,c-diamide; 15,17(3)-Seco-F430-17(3)-acid; Bacteriochlorophyllide e; Biliverdin-IX-delta; Biliverdin-IX-beta; 5-Hydroxybenzimidazole; 12,18-Didecarboxysiroheme; Dihydro-heme d1; Heme d1; 5-Methoxybenzimidazole; 5-Methoxy-6-methylbenzimidazole

## Modules complete in this genome
  Heme biosynthesis, plants and bacteria, glutamate => heme (M00121)

## Related pathways
  Purine metabolism; Alanine, aspartate and glutamate metabolism; Glycine, serine and threonine metabolism; Riboflavin metabolism
